Organism: Eisenbergiella porci. Proteins placed by automatic annotation (unreviewed entries).

Sub-pathway: isopentenyl diphosphate from 1-deoxy-D-xylulose 5-phosphate
Step 1 of 6: 1-deoxy-D-xylulose-5-phosphate reductoisomerase (EC 1.1.1.267). Genes: dxr (FYJ45_08070, A0A6N7VZ13)
  2-C-methyl-D-erythritol 4-phosphate + NADP(+) = 1-deoxy-D-xylulose 5-phosphate + NADPH + H(+) [RHEA:13717]
Step 2 of 6: 2-C-methyl-D-erythritol 4-phosphate cytidylyltransferase (EC 2.7.7.60). Genes: ispD (FYJ45_24205, A0A6N7WL46)
  2-C-methyl-D-erythritol 4-phosphate + CTP + H(+) = 4-CDP-2-C-methyl-D-erythritol + diphosphate [RHEA:13429]
Step 3 of 6: 4-(cytidine 5'-diphospho)-2-C-methyl-D-erythritol kinase (EC 2.7.1.148). Genes: ispE (FYJ45_26400, A0A6N7WPA7)
  4-CDP-2-C-methyl-D-erythritol + ATP = 4-CDP-2-C-methyl-D-erythritol 2-phosphate + ADP + H(+) [RHEA:18437]
Step 4 of 6: 2-C-methyl-D-erythritol 2,4-cyclodiphosphate synthase (EC 4.6.1.12). Genes: ispF (FYJ45_19350, A0A6N7WKT3)
  4-CDP-2-C-methyl-D-erythritol 2-phosphate = 2-C-methyl-D-erythritol 2,4-cyclic diphosphate + CMP [RHEA:23864]
Step 5 of 6: (E)-4-hydroxy-3-methylbut-2-enyl-diphosphate synthase (flavodoxin) (EC 1.17.7.3). Genes: ispG (FYJ45_18990, A0A6N7WII1)
  (2E)-4-hydroxy-3-methylbut-2-enyl diphosphate + oxidized [flavodoxin] + H2O + 2 H(+) = 2-C-methyl-D-erythritol 2,4-cyclic diphosphate + reduced [flavodoxin] [RHEA:43604]
Step 6 of 6: 4-hydroxy-3-methylbut-2-enyl diphosphate reductase (EC 1.17.7.4). Genes: ispH (FYJ45_02765, A0A6N7WA06)
  dimethylallyl diphosphate + 2 oxidized [2Fe-2S]-[ferredoxin] + H2O = (2E)-4-hydroxy-3-methylbut-2-enyl diphosphate + 2 reduced [2Fe-2S]-[ferredoxin] + 2 H(+) [RHEA:24825]
  isopentenyl diphosphate + 2 oxidized [2Fe-2S]-[ferredoxin] + H2O = (2E)-4-hydroxy-3-methylbut-2-enyl diphosphate + 2 reduced [2Fe-2S]-[ferredoxin] + 2 H(+) [RHEA:24488]

Pathway: isopentenyl diphosphate biosynthesis via DXP pathway (isoprenoid biosynthesis) in Eisenbergiella porci.
